A KEGG organism pathway
Organism: Schizosaccharomyces pombe (fission yeast) (Eukaryotes > Fungi > Ascomycetes > Schizosaccharomycetes)
Genes are placed on KEGG's reference pathway by orthology. The organism may not use every step.

## Interactions and regulation (reference wiring, genes placed by orthology)
* cki1/cki3/cki2 inhibits mam2 and map3 by phosphorylation.
* pub1/pub2/pub3 inhibits mam2 and map3 by ubiquitination.
* scd2 binds cdc42, shk1 and scd1.
* scd1 activates cdc42.
* cdc42 activates shk1 and for3/cdc12.
* shk1 activates byr2 by phosphorylation.
* byr2 activates byr1 by phosphorylation.
* byr1 activates spk1 by phosphorylation.
* spk1 activates for3/cdc12 by phosphorylation.
* pmp1 inhibits spk1 by dephosphorylation.
* git5 activates shk1.
* ksg1 activates pck1/pck2 by phosphorylation.
* pck1/pck2 activates mkh1 by phosphorylation.
* mkh1 activates pek1 by phosphorylation.
* pek1 activates pmk1 by phosphorylation.
* pmk1 activates paf1 and cdc10.
* pmk1 indirectly inhibits cdc25.
* cdc25 activates the complex of cdc2 + cig2/cdc13 by dephosphorylation.
* paf1 induces expression of bgs1 group (bgs1, bgs4, bgs2, bgs3).
* pmp1 inhibits pmk1 by dephosphorylation.
* wsc1 activates rgf1/rgf2.
* rgf1/rgf2 activates rho1/rho5.
* rho1/rho5 activates pck1/pck2 and the complex of fus1 + for3/cdc12.
* cdc10 induces expression of bgs1 group.
* cdc42 activates shk1.
* shk1 activates byr2 by phosphorylation.
* byr2 activates wis1 by phosphorylation.
* wis1 activates sty1 by phosphorylation.
* sty1 inhibits atf1/pcr1 and skb1 by phosphorylation.
* atf1/pcr1 activates the complex of ssn6 + tup11/tup12.
* skb1 inhibits wee1.
* wee1 inhibits the complex of cdc2 + cig2/cdc13 by phosphorylation.
* mpr1 inhibits mcs4 by phosphorylation.
* mcs4 activates wis4/win1 by phosphorylation.
* wis4/win1 activates wis1 by phosphorylation.
* ptc1 inhibits sty1 by dephosphorylation.
* cdc42 activates shk1 and rad24/rad25.
* rad24/rad25 activates shk1.

## Genes
* mam2 (2541606): pheromone p-factor receptor [K11213]
* map3 (2542271): pheromone M-factor receptor Map3 [K04627]
* cki1 (2539610): serine/threonine protein kinase Cki1 [K02218; EC 2.7.11.1]
* cki3 (2542395): serine/threonine protein kinase Cki3 [K02218; EC 2.7.11.1]
* cki2 (2541341): serine/threonine protein kinase Cki2 [K02218; EC 2.7.11.1]
* pub1 (2541818): HECT-type ubiquitin-protein ligase E3 Pub1 [K10591; EC 2.3.2.26]
* pub2 (2542432): HECT-type ubiquitin-protein ligase Pub2 [K10591; EC 2.3.2.26]
* pub3 (2539956): putative HECT-type ubiquitin-protein ligase Pub3 [K10591; EC 2.3.2.26]
* git5 (2539974): heterotrimeric G protein beta subunit Git5 [K04536]
* scd1 (2542337): RhoGEF Scd1 [K11236]
* cdc42 (2543027): Rho family GTPase Cdc42 [K04393]
* scd2 (2541726): scaffold protein Scd2 [K11237]
* shk1 (2539997): PAK-like kinase Shk1 [K04409; EC 2.7.11.1]
* for3 (2539487): formin For3 [K11238]
* cdc12 (2541603): formin Cdc12 [K11238]
* byr2 (2540612): MAP kinase kinase kinase Byr2 [K11228; EC 2.7.11.25]
* byr1 (2542137): MAP kinase kinase Byr1 [K11226; EC 2.7.12.2]
* spk1 (2542474): MAP kinase Spk1 [K04371; EC 2.7.11.24]
* pmp1 (2540019): dual-specificity MAP kinase phosphatase Pmp1 [K11240; EC 3.1.3.48]
* cdc2 (2539869): cyclin-dependent protein kinase Cdk1/Cdc2 [K04563; EC 2.7.11.22]
* wsc1 (2540969): putative transmembrane receptor Wsc1 [K11244]
* rgf1 (2539580): RhoGEF family guanine nucleotide exchange factor Rgf1 [K19842]
* rgf2 (2542953): RhoGEF Rgf2 [K19842]
* stt4 (2540883): putative 1-phosphatidylinositol 4-kinase Stt4 [K00888; EC 2.7.1.67]
* its3 (2542231): 1-phosphatidylinositol-4-phosphate 5-kinase Its3 [K00889; EC 2.7.1.68]
* rho1 (2541612): Rho family GTPase Rho1 [K04513]
* rho5 (2542013): Rho family GTPase Rho5 [K04513]
* fus1 (2541741): formin Fus1 [K17971]
* pck1 (2542293): protein kinase C (PKC)-like Pck1 [K02677; EC 2.7.11.13]
* pck2 (2539649): protein kinase C (PKC)-like Pck2 [K02677; EC 2.7.11.13]
* ksg1 (2539517): serine/threonine protein kinase Ksg1 [K06276; EC 2.7.11.1]
* mkh1 (2542175): MEK kinase (MEKK) Mkh1 [K11229; EC 2.7.11.25]
* pek1 (2540919): MAP kinase kinase Pek1 [K08294; EC 2.7.12.2]
* pmk1 (2539920): MAP kinase Pmk1 [K04464; EC 2.7.11.24]
* bgs1 (2540737): 1,3-beta-glucan synthase catalytic subunit Bgs1 [K00706; EC 2.4.1.34]
* bgs4 (2538822): 1,3-beta-glucan synthase subunit Bgs4 [K00706; EC 2.4.1.34]
* bgs2 (2541586): 1,3-beta-glucan synthase subunit Bgs2 [K00706; EC 2.4.1.34]
* bgs3 (2542591): 1,3-beta-glucan synthase subunit Bgs3 [K00706; EC 2.4.1.34]
* paf1 (2543560): putative RNA polymerase II-associated Paf1 complex protein [K15174]
* cdc10 (2540234): MBF transcription factor complex subunit Cdc10 [K06648]
* cdc25 (2542632): M phase inducer phosphatase Cdc25 [K02555; EC 3.1.3.48]
* cig2 (2543481): G1/S-specific B-type cyclin Cig2 [K23469]
* cdc13 (2540880): G2/M B-type cyclin Cdc13 [K23469]
* mpr1 (2541178): histidine-containing response regulator phosphotransferase Mpr1 [K11232]
* mcs4 (2541209): response regulator Mcs4 [K11233]
* wis4 (2542873): MAP kinase kinase kinase Wis4 [K11230; EC 2.7.11.25]
* win1 (2542988): MAP kinase kinase kinase Win1 [K11230; EC 2.7.11.25]
* wis1 (2541055): MAP kinase kinase Wis1 [K11227; EC 2.7.12.2]
* sty1 (2541652): MAP kinase Sty1 [K04441; EC 2.7.11.24]
* ptc1 (2539495): protein phosphatase 2C Ptc1 [K19704; EC 3.1.3.16]
* gpd2 (2541502): glycerol-3-phosphate dehydrogenase Gpd2 [K00006; EC 1.1.1.8]
* gpd1 (2540455): glycerol-3-phosphate dehydrogenase Gpd1 [K00006; EC 1.1.1.8]
* ctt1 (2539418): catalase [K03781; EC 1.11.1.6]
* atf1 (2540329): Atf-CREB family transcription factor Atf1 [K09051]
* pcr1 (2542047): transcription factor Pcr1 [K09051]
* ssn6 (2540656): transcriptional corepressor Ssn6 [K06665]
* tup11 (2542299): transcriptional corepressor Tup11 [K06666]
* tup12 (2543402): transcriptional corepressor Tup12 [K06666]
* skb1 (2540099): protein arginine N-methyltransferase Skb1 [K02516; EC 2.1.1.320]
* wee1 (2539123): protein kinase Wee1 [K03114; EC 2.7.11.1]
* rad24 (2542029): 14-3-3 protein Rad24 [K06630]
* rad25 (2542252): 14-3-3 protein Rad25 [K06630]

Name of this pathway: MAPK signaling pathway - yeast - Schizosaccharomyces pombe (fission yeast)
KEGG pathway spo04011
Class: Environmental Information Processing > Signal transduction

The S. cerevisiae genome encodes multiple MAP kinase orthologs. One (Fus3) mediates cellular response to peptide pheromones. Another (Kss1) permits adjustment to nutrient limiting conditions. A third (Hog1) is necessary for survival under hyperosmotic conditions. A fourth (Slt2/Mpk1) is required for repair of injuries to the cell wall. As in mammalian cells, these pathways consist of a conserved module in which three kinases phosphorylate each other in sequence. The MAPK is phosphorylated by the MAPK/ERK kinase (MAPKK/MEK), which is itself phosphorylated by a MEK kinase (MAPKKK/MEKK).
